CTP biosynthesis via de novo pathway in Pseudochrobactrum saccharolyticum

Class: Pyrimidine metabolism. Proteins placed by automatic annotation (unreviewed entries).

Sub-pathway: UDP from UMP (UMPK route)
Step 1 of 1: UMP kinase (EC 2.7.4.22). Genes: pyrH (HNQ68_001303, A0A7W8EP01)
  UMP + ATP = UDP + ADP [RHEA:24400]

Sub-pathway: CTP from UDP
Step 2 of 2: CTP synthase (glutamine hydrolyzing) (EC 6.3.4.2). Genes: pyrG (HNQ68_001280, A0A7W8AI02)
  UTP + L-glutamine + ATP + H2O = CTP + L-glutamate + ADP + phosphate + 2 H(+) [RHEA:26426]
  L-glutamine + H2O = L-glutamate + NH4(+) [RHEA:15889]
  UTP + NH4(+) + ATP = CTP + ADP + phosphate + 2 H(+) [RHEA:16597]
